# Nucleotide excision repair - Methylomonas koyamae
KEGG pathway mko03420
Organism: Methylomonas koyamae (Prokaryotes > Bacteria > other Gammaproteobacteria > Methylomonas)
Projected from a reference pathway through KEGG orthologs, so not all of it need apply to this organism.
Class: Genetic Information Processing > Replication and repair

[Genes]
- MKLM6_3819: transcription-repair coupling factor [K03723; EC 5.6.2.4]
- MKLM6_1508: excinuclease ABC subunit
- MKLM6_1845: excinuclease ABC subunit
- MKLM6_2667: excinuclease ABC subunit
